Organism: Halanaerobium hydrogeniformans sapolanicus, genome GCF_000166415.1 (Clostridia); 9 of 9 orthologous groups of one pathway present.

- LpxA, Acyl-[acyl carrier protein]--UDP-N-acetylglucosamine O-acyltransferase (COG1043; EC 2.3.1.129): HALSA_RS02155 (WP_013405002.1, 274 aa)
  a (3R)-hydroxyacyl-[ACP] + UDP-N-acetyl-alpha-D-glucosamine = a UDP-3-O-[(3R)-3-hydroxyacyl]-N-acetyl-alpha-D-glucosamine + holo-[ACP]
- LpxC, UDP-3-O-acyl-N-acetylglucosamine deacetylase (COG0774; EC 3.5.1.108): HALSA_RS02145 (WP_041595753.1, 288 aa)
  a UDP-3-O-[(3R)-3-hydroxyacyl]-N-acetyl-alpha-D-glucosamine + H2O = a UDP-3-O-[(3R)-3-hydroxyacyl]-alpha-D-glucosamine + acetate
- LpxD, UDP-3-O-[3-hydroxymyristoyl] glucosamine N-acyltransferase (COG1044; EC 2.3.1.191): HALSA_RS02135 (WP_013404999.1, 354 aa)
  a UDP-3-O-[(3R)-3-hydroxyacyl]-alpha-D-glucosamine + a (3R)-hydroxyacyl-[ACP] = a UDP-2-N,3-O-bis[(3R)-3-hydroxyacyl]-alpha-D-glucosamine + holo-[ACP] + H(+)
- LpxB, Lipid A disaccharide synthetase (COG0763; EC 2.4.1.182): HALSA_RS02165 (WP_013405004.1, 385 aa)
  a lipid X + a UDP-2-N,3-O-bis[(3R)-3-hydroxyacyl]-alpha-D-glucosamine = a lipid A disaccharide + UDP + H(+)
- LpxK, Tetraacyldisaccharide-1-P 4'-kinase (Lipid A 4'-kinase) (COG1663; EC 2.7.1.130): HALSA_RS10960 (WP_013406619.1, 375 aa)
  a lipid A disaccharide + ATP = a lipid IVA + ADP + H(+)
- KdsA, 3-deoxy-D-manno-octulosonic acid (KDO) 8-phosphate synthase (COG2877; EC 2.5.1.55): HALSA_RS10950 (WP_013406617.1, 282 aa)
  D-arabinose 5-phosphate + phosphoenolpyruvate + H2O = 3-deoxy-alpha-D-manno-2-octulosonate-8-phosphate + phosphate
- KdsB, CMP-2-keto-3-deoxyoctulosonic acid synthetase (COG1212; EC 2.7.7.38): HALSA_RS10955 (WP_013406618.1, 248 aa)
  3-deoxy-alpha-D-manno-oct-2-ulosonate + CTP = CMP-3-deoxy-beta-D-manno-octulosonate + diphosphate
- KdtA, 3-deoxy-D-manno-octulosonic-acid transferase (COG1519; EC 2.4.99.12;EC 2.4.99.13): HALSA_RS10935 (WP_013406614.1, 430 aa)
  a lipid IVA + CMP-3-deoxy-beta-D-manno-octulosonate = an alpha-Kdo-(2->6)-lipid IVA + CMP + H(+); an alpha-Kdo-(2->6)-lipid IVA + CMP-3-deoxy-beta-D-manno-octulosonate = an alpha-Kdo-(2->4)-alpha-Kdo-(2->6)-lipid IVA + CMP + H(+)
- LpxP, Palmitoleoyl-ACP: Kdo2-lipid-IV acyltransferase (COG1560; EC 2.3.1.242): HALSA_RS10940 (WP_013406615.1, 288 aa)
  (9Z)-hexadecenoyl-[ACP] + alpha-Kdo-(2->4)-alpha-Kdo-(2->6)-lipid IVA (E. coli) = (9Z)-hexadecenoyl-(Kdo)2-lipid IVA (E. coli) + holo-[ACP]

Pathway or system: Lipid A biosynthesis.
